Protoporphyrin-IX biosynthesis in Oenanthe oenanthe

Class: Porphyrin-containing compound metabolism. Proteins placed by automatic annotation (unreviewed entries).

Sub-pathway: 5-aminolevulinate from glycine
Step 1 of 1: 5-aminolevulinate synthase (EC 2.3.1.37). Genes: Alas1 (OENOEN_R02019, A0A7L1EST5)
  succinyl-CoA + glycine + H(+) = 5-aminolevulinate + CO2 + CoA [RHEA:12921]

Sub-pathway: coproporphyrinogen-III from 5-aminolevulinate
Step 1 of 4: porphobilinogen synthase (EC 4.2.1.24). Genes: Alad (OENOEN_R07731, A0A7L1EGQ3)
  2 5-aminolevulinate = porphobilinogen + 2 H2O + H(+) [RHEA:24064]
Step 3 of 4: uroporphyrinogen-III synthase (EC 4.2.1.75). Genes: Uros (OENOEN_R05067, A0A7L1DRG7)
  hydroxymethylbilane = uroporphyrinogen III + H2O [RHEA:18965]
Step 4 of 4: uroporphyrinogen decarboxylase (EC 4.1.1.37). Genes: Urod (OENOEN_R04692, A0A7L1DRT1)
  uroporphyrinogen III + 4 H(+) = coproporphyrinogen III + 4 CO2 [RHEA:19865]
  uroporphyrinogen I + 4 H(+) = coproporphyrinogen I + 4 CO2 [RHEA:31239]

Sub-pathway: protoporphyrinogen-IX from coproporphyrinogen-III (O2 route)
Step 1 of 1: coproporphyrinogen oxidase (EC 1.3.3.3). Genes: Cpox (OENOEN_R13992, A0A7L1DVY3)
  coproporphyrinogen III + O2 + 2 H(+) = protoporphyrinogen IX + 2 CO2 + 2 H2O [RHEA:18257]

Not placed at a step:
Other members. Genes: Hmbs (OENOEN_R07372, A0A7L1EU45)
